Organism: Melaminivora alkalimesophila. Proteins placed by automatic annotation (unreviewed entries).

Member: enoyl-[acyl-carrier-protein] reductase (NADH) (EC 1.3.1.9). Genes: DFR36_11033 (A0A317RC99), DFR36_106131 (A0A317RE69)
  a 2,3-saturated acyl-[ACP] + NAD(+) = a (2E)-enoyl-[ACP] + NADH + H(+) [RHEA:10240]
Member: beta-ketoacyl-[acyl-carrier-protein] synthase III (EC 2.3.1.180). Genes: fabH (DFR36_105197, A0A317RA58)
  malonyl-[ACP] + acetyl-CoA + H(+) = 3-oxobutanoyl-[ACP] + CO2 + CoA [RHEA:12080]
Member: 3-hydroxyacyl-[acyl-carrier-protein] dehydratase (EC 4.2.1.59). Genes: DFR36_106184 (A0A317RAW3)
  a (3R)-hydroxyacyl-[ACP] = a (2E)-enoyl-[ACP] + H2O [RHEA:13097]
Member: 3-oxoacyl-[acyl-carrier-protein] reductase (EC 1.1.1.100). Genes: DFR36_105195 (A0A317RA71)
  a (3R)-hydroxyacyl-[ACP] + NADP(+) = a 3-oxoacyl-[ACP] + NADPH + H(+) [RHEA:17397]
Member: beta-ketoacyl-[acyl-carrier-protein] synthase I (EC 2.3.1.41); beta-ketoacyl-[acyl-carrier-protein] synthase II (EC 2.3.1.179). Genes: DFR36_105193 (A0A317REW8)
  a fatty acyl-[ACP] + malonyl-[ACP] + H(+) = a 3-oxoacyl-[ACP] + holo-[ACP] + CO2 [RHEA:22836]
  (9Z)-hexadecenoyl-[ACP] + malonyl-[ACP] + H(+) = 3-oxo-(11Z)-octadecenoyl-[ACP] + holo-[ACP] + CO2 [RHEA:55040]
Other members. Genes: acpP (DFR36_105194, A0A317RB55), DFR36_102295 (A0A317RDC3)

Pathway: fatty acid biosynthesis (lipid metabolism) in Melaminivora alkalimesophila.
